L-serine biosynthesis in Archaeoglobus sulfaticallidus PM70-1

Class: Amino-acid biosynthesis. Proteins placed by automatic annotation (unreviewed entries).

Sub-pathway: L-serine from 3-phospho-D-glycerate
Step 1 of 3: phosphoglycerate dehydrogenase (EC 1.1.1.95). Genes: Asulf_00760 (N0BCN5)
  (2R)-3-phosphoglycerate + NAD(+) = 3-phosphooxypyruvate + NADH + H(+) [RHEA:12641]

Not placed at a step:
Other members. Genes: Asulf_00332 (N0B9U5)
